MapMan bin: RNA processing > mRNA silencing > transacting siRNA pathway > endoribonuclease (DCL2)
Species: Cucumis sativus
Database: MapMan bin assignment (MapMan store resource 536)
Identifier: 16.5.1.4
Parent bin: RNA processing > mRNA silencing > transacting siRNA pathway

Genes assigned to this bin (1):
- csav3_1g044420
